Organism: Canis lupus familiaris

Receptors in cell-cell communication lists:
CNTN2: listed by ConnectomeDB2025; inferred from the human pair; PMID 8663515
L1CAM: listed by ConnectomeDB2025; inferred from the human pair; PMID 10934197
NCAM1: listed by ConnectomeDB2025; inferred from the human pair; PMID 29670169, 7513709
NRCAM: listed by ConnectomeDB2025; inferred from the human pair; PMID 7513709

Ligand: NCAN